Pathway: Porphyrin metabolism - Rhipicephalus microplus (southern cattle tick)
KEGG pathway rmp00860
Organism: Rhipicephalus microplus (southern cattle tick) (Eukaryotes > Animals > other Arthropods > Chelicerates)
Genes are placed on KEGG's reference pathway by orthology. The organism may not use every step.
Class: Metabolism > Metabolism of cofactors and vitamins

[Reactions]
  L-Glutamate => L-Glutamyl-tRNA(Glu). tRNA(Glu) + L-Glutamate + ATP <=> L-Glutamyl-tRNA(Glu) + Diphosphate + AMP (R05578, EC 6.1.1.17). Catalysed by glutamyl-tRNA synthetase: GluRS-m (119159697); bifunctional glutamyl/prolyl-tRNA synthetase: 119169833.
  Protoporphyrinogen IX => Protoporphyrin. Protoporphyrinogen IX + 3 Oxygen <=> Protoporphyrin + 3 Hydrogen peroxide (R03222, EC 1.3.3.4). Catalysed by protoporphyrinogen/coproporphyrinogen III oxidase: Ppox (119171998).
  Cob(II)yrinate a,c diamide => Adenosyl cobyrinate a,c diamide. 2 ATP + 2 Cob(II)yrinate a,c diamide + [Reduced NADPH---hemoprotein reductase] <=> 2 Triphosphate + 2 Adenosyl cobyrinate a,c diamide + [Oxidized NADPH---hemoprotein reductase] (R12184, EC 2.5.1.17). Catalysed by cob(I)alamin adenosyltransferase: 119170022.
  Coproporphyrinogen III => Coproporphyrin III. Coproporphyrinogen III + 3 Oxygen <=> Coproporphyrin III + 3 Hydrogen peroxide (R04178, EC 1.3.3.15). Catalysed by protoporphyrinogen/coproporphyrinogen III oxidase: Ppox.
  Cob(I)yrinate a,c diamide => Adenosyl cobyrinate a,c diamide. Cob(I)yrinate a,c diamide + ATP <=> Adenosyl cobyrinate a,c diamide + Triphosphate (R05220, EC 2.5.1.17). Catalysed by cob(I)alamin adenosyltransferase: 119170022.
  Fe2+ => Fe3+. Oxygen + 4 Fe2+ + 4 H+ <=> 4 Fe3+ + 2 H2O (R00078, EC 1.16.3.1). Catalysed by ferritin heavy chain: 119179893, 119175619; frataxin: fh (119187007).
  Biliverdin => Bilirubin. Bilirubin + NAD+ <=> Biliverdin + NADH + H+ (R02391, EC 1.3.1.24). Catalysed by biliverdin reductase / flavin reductase: 119167602.
  Bilirubin beta-diglucuronide => D-Urobilinogen. Bilirubin beta-diglucuronide + 2 H2O + 3 Reduced acceptor <=> D-Urobilinogen + 2 D-Glucuronate + 3 Acceptor (R04979, EC 3.2.1.31). Catalysed by beta-glucuronidase: 119159459.
  Biliverdin => Bilirubin. Bilirubin + NADP+ <=> Biliverdin + NADPH + H+ (R02393, EC 1.3.1.24). Catalysed by biliverdin reductase / flavin reductase: 119167602.
  Heme => Cytochrome c. Cytochrome c <=> Apocytochrome c + Heme (R02480, EC 4.4.1.17). Catalysed by cytochrome c heme-lyase: Cchl (119181361).
  Heme => Heme O. Heme + H2O + trans,trans-Farnesyl diphosphate <=> Heme O + Diphosphate (R07411, EC 2.5.1.141). Catalysed by heme o synthase: Cox10 (119179443).
  Heme O => Heme A. Heme O + H2O + 2 Acceptor <=> Heme A + 2 Reduced acceptor (R07412, EC 1.17.99.9). Catalysed by heme a synthase: 119175953.
  Cob(I)alamin => Cobamide coenzyme. ATP + Cob(I)alamin <=> Triphosphate + Cobamide coenzyme (R01492, EC 2.5.1.17). Catalysed by cob(I)alamin adenosyltransferase: 119170022.
  Cobinamide => Adenosyl cobinamide. ATP + Cobinamide <=> Triphosphate + Adenosyl cobinamide (R07268, EC 2.5.1.17). Catalysed by cob(I)alamin adenosyltransferase: 119170022.
